Central Metabolism in Methylacidiphilum fumariolicum SolV
Subsystem of EMBL GEMs Methylacidiphilum fumariolicum SolV, a genome-scale metabolic model of Methylacidiphilum fumariolicum SolV. It holds 4 reactions and 6 genes.
The model file names no subsystems; reactions are grouped by the subsystem or pathway that their identifiers have in BiGG, VMH, KEGG or MetaCyc, so a group may be only a fragment of its pathway.

1. Fumarate reductase / succinate dehydrogenase (irreversible) (periplasmic, membrane potential dissipating)
   Menaquinone 8 [cytosol] + Succinate [cytosol] + 2 H+ [periplasm] -> Fumarate [cytosol] + 2 H+ [cytosol] + Menaquinol 8 [cytosol]
   Genes: WP_009059466.1 and WP_009059467.1 and WP_009059469.1

2. Isobutyryl-CoA mutase, EC 5.4.99.13
   Butanoyl-CoA <-> Isobutyryl-CoA  (cytosol)

3. Pyruvate synthase
   CoA + Pyruvate + Ferredoxin (oxidized form 4:2) -> Acetyl-CoA + CO2 + H+ + Ferredoxin (reduced form 4:2)  (cytosol)
   Genes: WP_009061752.1

4. Ribulose-bisphosphate carboxylase, EC 4.1.1.39
   CO2 + H2O + D-Ribulose 1,5-bisphosphate -> 2 3-Phospho-D-glycerate + 2 H+  (cytosol)
   Genes: WP_009060223.1 and WP_009060224.1

Genes: WP_009059466.1, WP_009059467.1, WP_009059469.1, WP_009061752.1, WP_009060223.1, WP_009060224.1